Lipoprotein biosynthesis (signal peptide cleavage) in Cellulomonas flavigena DSM 20109

Class: Protein modification. Proteins placed by automatic annotation (unreviewed entries).

Other members. Genes: lspA (Cfla_1604, D5UDU4)
